KBase model GCF_000762265.1: Fructose and mannose metabolism
Organism: Methanobacterium formicicum
3 reactions and 4 genes.
The model file names no subsystems; reactions are grouped by the subsystem or pathway that their identifiers have in BiGG, VMH, KEGG or MetaCyc, so a group may be only a fragment of its pathway.

- D-mannose-6-phosphate <=> D-Mannose1-phosphate in the cytosol. D-Mannose 6-phosphate 1,6-phosphomutase (EC 5.4.2.8), encoded by glmM [BRM9_RS10750] and BRM9_RS00485. KEGG R01818.
- GTP + D-Mannose1-phosphate <=> PPi + GDP-mannose in the cytosol. GTP:alpha-D-mannose-1-phosphate guanylyltransferase (EC 2.7.7.13), encoded by BRM9_RS00485. KEGG R00885.
- GDP-mannose => H2O + GDP-4-dehydro-D-rhamnose in the cytosol. GDP-mannose 4,6-hydro-lyase (GDP-4-dehydro-6-deoxy-D-mannose-forming) (EC 4.2.1.47), encoded by BRM9_RS04980 and BRM9_RS06640. KEGG R00888.

Genes: BRM9_RS04980, BRM9_RS06640, BRM9_RS00485, glmM